Citric Acid Cycle in Rhodococcus rhodnii NBRC 100604
Subsystem of EMBL GEMs Rhodococcus rhodnii NBRC 100604, a genome-scale metabolic model of Rhodococcus rhodnii NBRC 100604. It holds 14 reactions and 20 genes.
The model file names no subsystems; reactions are grouped by the subsystem or pathway that their identifiers have in BiGG, VMH, KEGG or MetaCyc, so a group may be only a fragment of its pathway.

1. Oxoglutarate dehydrogenase (dihydrolipoamide S-succinyltransferase), EC 2.3.1.61
   CoA + S Succinyldihydrolipoamide -> Succinyl-CoA + Dihydrolipoamide  (cytosol)
   Genes: WP_040772136.1

2. Succinyl-CoA synthetase (ADP-forming), EC 6.2.1.5
   ATP + CoA + Succinate <-> ADP + Phosphate + Succinyl-CoA  (cytosol)
   Genes: WP_010839504.1 and WP_010839505.1

3. Fumarate reductase, EC 1.3.99.1
   2-Demethylmenaquinol 8 + Fumarate -> 2-Demethylmenaquinone 8 + Succinate  (cytosol)
   Genes: WP_010839279.1 and WP_010839280.1 and WP_010839281.1 and WP_071990763.1

4. Fumarase, EC 4.2.1.2
   Fumarate + H2O <-> L-Malate  (cytosol)
   Genes: WP_010838568.1 or WP_010839140.1

5. Malate dehydrogenase, EC 1.1.1.37
   L-Malate + NAD+ <-> H+ + NADH + Oxaloacetate  (cytosol)
   Genes: WP_010836477.1 or WP_010839283.1

6. Citrate synthase, EC 2.3.3.3
   Acetyl-CoA + H2O + Oxaloacetate -> Citrate + CoA + H+  (cytosol)
   Genes: WP_010836890.1 or WP_010836893.1 or WP_010839314.1

7. Aconitase, EC 4.2.1.3
   Citrate <-> Isocitrate  (cytosol)
   Genes: WP_010839659.1

8. Isocitrate dehydrogenase (NADP), EC 1.1.1.42
   Isocitrate + NADP+ <-> 2-Oxoglutarate + CO2 + NADPH  (cytosol)
   Genes: WP_010839290.1

9. 2 oxoglutarate decarboxylase, EC 4.1.1.71
   2-Oxoglutarate + H+ -> CO2 + Succinic semialdehyde  (cytosol)
   Genes: WP_071990714.1

10. Citrate lyase, EC 4.1.3.6
   Citrate -> Acetate + Oxaloacetate  (cytosol)
   Genes: WP_010838348.1

11. Malate dehydrogenase (ubiquinone 8 as acceptor)
   L-Malate + Ubiquinone-8 -> Oxaloacetate + Ubiquinol-8  (cytosol)
   Genes: WP_040773693.1

12. Malate dehydrogenase (menaquinone 8 as acceptor)
   L-Malate + Menaquinone 8 -> Menaquinol 8 + Oxaloacetate  (cytosol)
   Genes: WP_040773693.1

13. Fumarate reductase
   Fumarate + Menaquinol 8 -> Menaquinone 8 + Succinate  (cytosol)
   Genes: WP_010839279.1 and WP_010839280.1 and WP_010839281.1 and WP_071990763.1

14. Succinate dehydrogenase, EC 1.3.5.1
   FADH2 + Fumarate -> FAD + Succinate  (cytosol)
   Genes: WP_010837234.1 or (WP_010839279.1 and WP_010839280.1 and WP_010839281.1 and WP_071990763.1)

Genes: WP_010839659.1, WP_040772136.1, WP_010838348.1, WP_010836890.1, WP_010836893.1, WP_010839314.1, WP_010839279.1, WP_010839280.1, WP_010839281.1, WP_071990763.1, WP_010838568.1, WP_010839140.1, WP_010839290.1, WP_010836477.1, WP_010839283.1, WP_040773693.1, WP_071990714.1, WP_010837234.1, WP_010839504.1, WP_010839505.1